Transport, Outer Membrane in Aquimarina amphilecti DSM 25232
Subsystem of EMBL GEMs Aquimarina amphilecti DSM 25232, a genome-scale metabolic model of Aquimarina amphilecti DSM 25232. It holds 14 reactions and 7 genes.
The model file names no subsystems; reactions are grouped by the subsystem or pathway that their identifiers have in BiGG, VMH, KEGG or MetaCyc, so a group may be only a fragment of its pathway.

- 1,4-alpha-D-glucan [extracellular space] → 1,4-alpha-D-glucan [periplasm]. 1,4-alpha-D-glucan transport via diffusion (extracellular to periplasm) irreversible (EC 2.4.1.161), no gene assigned.
- 3-Methylbutanoic acid [extracellular space] ⇌ 3-Methylbutanoic acid [periplasm]. 3-methylbutanoic acid transport via diffusion (extracellular to periplasm), encoded by WP_091406669.1 or WP_091406874.1.
- Fe-enterobactin [extracellular space] + H+ [periplasm] → H+ [cytosol] + Fe-enterobactin [periplasm]. Fe-enterobactin transport via ton system (extracellular), no gene assigned.
- Guanine [extracellular space] ⇌ Guanine [periplasm]. Guanine transport via diffusion (extracellular to periplasm), encoded by WP_091406669.1 or WP_091406874.1.
- Bicarbonate [extracellular space] ⇌ Bicarbonate [periplasm]. Bicarbonate transport via diffusion (extracellular to periplasm), no gene assigned.
- 4-Hydroxyphenylacetate [extracellular space] ⇌ 4-Hydroxyphenylacetate [periplasm]. 4-hydroxyphenylacetate transport via diffusion (extracellular to periplasm), encoded by WP_091408960.1.
- Isobutyrate [extracellular space] ⇌ Isobutyrate [periplasm]. Isobutyrate transport via diffusion (extracellular to periplasm), encoded by WP_091406669.1 or WP_091406874.1.
- KDO(2)-lipid IV(A) [periplasm] → KDO(2)-lipid IV(A) [extracellular space]. KDO(2)-lipid IV A transport via vector (periplasm to extracellular), no gene assigned.
- H+ [periplasm] + Salmochelin-S4-Fe-III [extracellular space] → H+ [cytosol] + Salmochelin-S4-Fe-III [periplasm]. Salmochelin S4 Fe III transport via ton system extracellular, no gene assigned.
- Toluene [extracellular space] ⇌ Toluene [periplasm]. Toluene  outer membrane porin transport, encoded by WP_091406669.1 or WP_091406874.1 or WP_091407852.1.
- Novobiocin [extracellular space] ⇌ Novobiocin [periplasm]. Novobiocin transport via diffusion (extracellular to periplasm), spontaneous (no gene).
- H+ [periplasm] + Novobiocin [periplasm] → H+ [cytosol] + Novobiocin [extracellular space]. Novobiocin transport via TolC system, encoded by WP_091409168.1 and WP_091409868.1 and WP_091409871.1.
- Rifampin [extracellular space] ⇌ Rifampin [periplasm]. Rifampin transport via diffusion (extracellular to periplasm), spontaneous (no gene).
- H+ [periplasm] + Rifampin [periplasm] → H+ [cytosol] + Rifampin [extracellular space]. Rifampin transport via TolC system, encoded by WP_091409168.1 and WP_091409868.1 and WP_091409871.1.

Genes: WP_091406669.1, WP_091406874.1, WP_091408960.1, WP_091409168.1, WP_091409868.1, WP_091409871.1, WP_091407852.1